Galactose metabolism in Brumimicrobium salinarum

Class: Carbohydrate metabolism. Proteins placed by automatic annotation (unreviewed entries).

Member: UDP-glucose 4-epimerase (EC 5.1.3.2). Genes: galE (CW751_00960, A0A2I0R5S9)
  UDP-alpha-D-glucose = UDP-alpha-D-galactose [RHEA:22168]
